Organism: Chara braunii
Source: MapMan bin assignment (PLAZA 5.0)

Genes assigned to this bin (8):
CBR_g17829, CBR_g12340, CBR_g1074, CBR_g49431, CBR_g46910, CBR_g26503, CBR_g52069, CBR_g4019

MapMan bin: RNA biosynthesis > transcriptional regulation > transcription factor (C2H2-ZF)
Identifier: 15.5.15
Parent bin: RNA biosynthesis > transcriptional regulation
